Organism: Oryza punctata

Inferred computationally, by protein orthology, from the curated rice pathway; names of forms and residue numbers follow that pathway's proteins.

Steps in order:

(1) glutamate-1-semialdehyde 2,1-aminomutase
Inputs: glutamate-1-semialdehyde
Outputs: 5-amino-levulinate
Location: plastid stroma
Catalyst: OPUNC08G19680, glutamate-1-semialdehyde 2,1-aminomutase activity (EC 5.4.3.8)
Where:
  glutamate-1-semialdehyde = (S)-4-amino-5-oxopentanoic acid
  5-amino-levulinate = 5-ammoniolevulinate
Leads to: step 2

(2) porphobilinogen synthase
Inputs: 2 5-amino-levulinate
Outputs: PBG + 2 H2O
Location: plastid stroma
Catalyst: OPUNC06G24400, porphobilinogen synthase activity (EC 4.2.1.24)
Where:
  PBG = porphobilinogen(1-)
Leads to: step 3

(3) hydroxymethylbilane synthase
Inputs: 4 PBG + H2O
Outputs: 4 NH3 + HMBL
Location: plastid stroma
Catalyst: OPUNC02G04430, hydroxymethylbilane synthase activity (EC 2.5.1.61)
Where:
  HMBL = preuroporphyrinogen(8-)
Leads to: step 4

(4) uroporphyrinogen-III synthase
Inputs: HMBL
Outputs: H2O + uroporphyrinogen-III
Location: plastid stroma
Catalyst: OPUNC03G06080, uroporphyrinogen-III synthase activity (EC 4.2.1.75)

Genes (4): OPUNC02G04430, OPUNC03G06080, OPUNC06G24400, OPUNC08G19680

These steps make up the pathway: Tetrapyrrole biosynthesis I
Plant Reactome R-OPU-4827054; GO: tetrapyrrole biosynthetic process (GO:0033014)

Parent pathway: Cofactor biosyntheses